A KEGG organism pathway
Organism: Rothia dentocariosa (Prokaryotes > Bacteria > Actinomycetota > Rothia)
Genes are placed on KEGG's reference pathway by orthology. The organism may not use every step.

Reactions
- L-Tyrosine <=> 3-(4-Hydroxyphenyl)pyruvate. L-Tyrosine + 2-Oxoglutarate <=> 3-(4-Hydroxyphenyl)pyruvate + L-Glutamate (R00734, EC 2.6.1.1, 2.6.1.9). Catalysed by aspartate aminotransferase: aspC (HMPREF0733_10350); histidinol-phosphate aminotransferase: HMPREF0733_10626.
- Prephenate => 3-(4-Hydroxyphenyl)pyruvate. Prephenate + NAD+ <=> 3-(4-Hydroxyphenyl)pyruvate + CO2 + NADH + H+ (R01728, EC 1.3.1.12). Catalysed by prephenate dehydrogenase: HMPREF0733_11630.

The pathway described above: Novobiocin biosynthesis - Rothia dentocariosa
KEGG pathway rdn00401
Class: Metabolism > Biosynthesis of other secondary metabolites
